EMBL GEMs Parvibaculum lavamentivorans DS 1: Polyprenyl Metabolism
Organism: Parvibaculum lavamentivorans DS 1
3 reactions and 2 genes.
The model file names no subsystems; reactions are grouped by the subsystem or pathway that their identifiers have in BiGG, VMH, KEGG or MetaCyc, so a group may be only a fragment of its pathway.

1. Decaprenyl synthase, EC 2.5.1.91
   Farnesyl diphosphate + 7 Isopentenyl diphosphate → 7 Diphosphate + All trans Decaprenyl diphosphate  (cytosol)
   Genes: WP_041536840.1

2. Undecaprenyl-diphosphate synthase
   Isopentenyl diphosphate + All trans Decaprenyl diphosphate → Diphosphate + Undecaprenyl diphosphate  (cytosol)
   Genes: WP_041536840.1

3. 2C-methyl-D-erythritol 2,4 cyclodiphosphate dehydratase
   2-C-methyl-D-erythritol 2,4-cyclodiphosphate + H+ → 1-hydroxy-2-methyl-2-(E)-butenyl 4-diphosphate + H2O  (cytosol)
   Genes: WP_012110658.1

Genes: WP_041536840.1, WP_012110658.1